Organism: Puma concolor. Proteins placed by automatic annotation (unreviewed entries).

Member: NADP-retinol dehydrogenase (EC 1.1.1.300). Genes: RDH10 (A0A6P6HS88)
  all-trans-retinol + NADP(+) = all-trans-retinal + NADPH + H(+) [RHEA:25033]
Member: hydroperoxy icosatetraenoate dehydratase (EC 4.2.1.152). Genes: LOC112855160 (A0A6P6HFF0)
  all-trans-retinol + reduced [NADPH--hemoprotein reductase] + O2 = all-trans-retinal + oxidized [NADPH--hemoprotein reductase] + 2 H2O + H(+) [RHEA:42092]
  estrone + reduced [NADPH--hemoprotein reductase] + O2 = 2-hydroxyestrone + oxidized [NADPH--hemoprotein reductase] + H2O + H(+) [RHEA:47208]
  estrone + reduced [NADPH--hemoprotein reductase] + O2 = 4-hydroxyestrone + oxidized [NADPH--hemoprotein reductase] + H2O + H(+) [RHEA:47292]
  17beta-estradiol + reduced [NADPH--hemoprotein reductase] + O2 = 2-hydroxy-17beta-estradiol + oxidized [NADPH--hemoprotein reductase] + H2O + H(+) [RHEA:47212]
  17beta-estradiol + reduced [NADPH--hemoprotein reductase] + O2 = 4-hydroxy-17beta-estradiol + oxidized [NADPH--hemoprotein reductase] + H2O + H(+) [RHEA:47280]
  (5Z,8Z,11Z,14Z)-eicosatetraenoate + reduced [NADPH--hemoprotein reductase] + O2 = (14R,15S)-epoxy-(5Z,8Z,11Z)-eicosatrienoate + oxidized [NADPH--hemoprotein reductase] + H2O + H(+) [RHEA:49860]
  (4Z,7Z,10Z,13Z,16Z,19Z)-docosahexaenoate + reduced [NADPH--hemoprotein reductase] + O2 = (19R,20S)-epoxy-(4Z,7Z,10Z,13Z,16Z)-docosapentaenoate + oxidized [NADPH--hemoprotein reductase] + H2O + H(+) [RHEA:52120]
  all-trans-retinal + reduced [NADPH--hemoprotein reductase] + O2 = all-trans-retinoate + oxidized [NADPH--hemoprotein reductase] + H2O + 2 H(+) [RHEA:42088]
  (12S)-hydroperoxy-(5Z,8Z,10E,14Z)-eicosatetraenoate = 12-oxo-(5Z,8Z,10E,14Z)-eicosatetraenoate + H2O [RHEA:37947]
  (13S)-hydroperoxy-(9Z,11E)-octadecadienoate = 13-oxo-(9Z,11E)-octadecadienoate + H2O [RHEA:48716]
  (15S)-hydroperoxy-(5Z,8Z,11Z,13E)-eicosatetraenoate = 15-oxo-(5Z,8Z,11Z,13E)-eicosatetraenoate + H2O [RHEA:48636]
  (5S)-hydroperoxy-(6E,8Z,11Z,14Z)-eicosatetraenoate = 5-oxo-(6E,8Z,11Z,14Z)-eicosatetraenoate + H2O [RHEA:48632]
  (5Z,8Z,11Z,14Z,17Z)-eicosapentaenoate + reduced [NADPH--hemoprotein reductase] + O2 = (17R,18S)-epoxy-(5Z,8Z,11Z,14Z)-eicosatetraenoate + oxidized [NADPH--hemoprotein reductase] + H2O + H(+) [RHEA:39779]
  (5Z,8Z,11Z,14Z)-eicosatetraenoate + reduced [NADPH--hemoprotein reductase] + O2 = 19-hydroxy-(5Z,8Z,11Z,14Z)-eicosatetraenoate + oxidized [NADPH--hemoprotein reductase] + H2O + H(+) [RHEA:39759]
Member: hydroperoxy icosatetraenoate dehydratase (EC 4.2.1.152). Genes: LOC112855107 (A0A6P6HF86)
  all-trans-retinol + reduced [NADPH--hemoprotein reductase] + O2 = all-trans-retinal + oxidized [NADPH--hemoprotein reductase] + 2 H2O + H(+) [RHEA:42092]
  17beta-estradiol + reduced [NADPH--hemoprotein reductase] + O2 = 2-hydroxy-17beta-estradiol + oxidized [NADPH--hemoprotein reductase] + H2O + H(+) [RHEA:47212]
  estrone + reduced [NADPH--hemoprotein reductase] + O2 = 2-hydroxyestrone + oxidized [NADPH--hemoprotein reductase] + H2O + H(+) [RHEA:47208]
  estrone + reduced [NADPH--hemoprotein reductase] + O2 = 4-hydroxyestrone + oxidized [NADPH--hemoprotein reductase] + H2O + H(+) [RHEA:47292]
  17beta-estradiol + reduced [NADPH--hemoprotein reductase] + O2 = 4-hydroxy-17beta-estradiol + oxidized [NADPH--hemoprotein reductase] + H2O + H(+) [RHEA:47280]
  (5Z,8Z,11Z,14Z)-eicosatetraenoate + reduced [NADPH--hemoprotein reductase] + O2 = (14R,15S)-epoxy-(5Z,8Z,11Z)-eicosatrienoate + oxidized [NADPH--hemoprotein reductase] + H2O + H(+) [RHEA:49860]
  (4Z,7Z,10Z,13Z,16Z,19Z)-docosahexaenoate + reduced [NADPH--hemoprotein reductase] + O2 = (19R,20S)-epoxy-(4Z,7Z,10Z,13Z,16Z)-docosapentaenoate + oxidized [NADPH--hemoprotein reductase] + H2O + H(+) [RHEA:52120]
  all-trans-retinal + reduced [NADPH--hemoprotein reductase] + O2 = all-trans-retinoate + oxidized [NADPH--hemoprotein reductase] + H2O + 2 H(+) [RHEA:42088]
  (12S)-hydroperoxy-(5Z,8Z,10E,14Z)-eicosatetraenoate = 12-oxo-(5Z,8Z,10E,14Z)-eicosatetraenoate + H2O [RHEA:37947]
  (13S)-hydroperoxy-(9Z,11E)-octadecadienoate = 13-oxo-(9Z,11E)-octadecadienoate + H2O [RHEA:48716]
  (15S)-hydroperoxy-(5Z,8Z,11Z,13E)-eicosatetraenoate = 15-oxo-(5Z,8Z,11Z,13E)-eicosatetraenoate + H2O [RHEA:48636]
  (5S)-hydroperoxy-(6E,8Z,11Z,14Z)-eicosatetraenoate = 5-oxo-(6E,8Z,11Z,14Z)-eicosatetraenoate + H2O [RHEA:48632]
  (5Z,8Z,11Z,14Z,17Z)-eicosapentaenoate + reduced [NADPH--hemoprotein reductase] + O2 = (17R,18S)-epoxy-(5Z,8Z,11Z,14Z)-eicosatetraenoate + oxidized [NADPH--hemoprotein reductase] + H2O + H(+) [RHEA:39779]
  (5Z,8Z,11Z,14Z)-eicosatetraenoate + reduced [NADPH--hemoprotein reductase] + O2 = 19-hydroxy-(5Z,8Z,11Z,14Z)-eicosatetraenoate + oxidized [NADPH--hemoprotein reductase] + H2O + H(+) [RHEA:39759]
Member: hydroperoxy icosatetraenoate dehydratase (EC 4.2.1.152). Genes: LOC112855160 (A0A6P6HGQ4)
  all-trans-retinol + reduced [NADPH--hemoprotein reductase] + O2 = all-trans-retinal + oxidized [NADPH--hemoprotein reductase] + 2 H2O + H(+) [RHEA:42092]
  17beta-estradiol + reduced [NADPH--hemoprotein reductase] + O2 = 2-hydroxy-17beta-estradiol + oxidized [NADPH--hemoprotein reductase] + H2O + H(+) [RHEA:47212]
  estrone + reduced [NADPH--hemoprotein reductase] + O2 = 2-hydroxyestrone + oxidized [NADPH--hemoprotein reductase] + H2O + H(+) [RHEA:47208]
  estrone + reduced [NADPH--hemoprotein reductase] + O2 = 4-hydroxyestrone + oxidized [NADPH--hemoprotein reductase] + H2O + H(+) [RHEA:47292]
  (5Z,8Z,11Z,14Z)-eicosatetraenoate + reduced [NADPH--hemoprotein reductase] + O2 = (14R,15S)-epoxy-(5Z,8Z,11Z)-eicosatrienoate + oxidized [NADPH--hemoprotein reductase] + H2O + H(+) [RHEA:49860]
  17beta-estradiol + reduced [NADPH--hemoprotein reductase] + O2 = 4-hydroxy-17beta-estradiol + oxidized [NADPH--hemoprotein reductase] + H2O + H(+) [RHEA:47280]
  (4Z,7Z,10Z,13Z,16Z,19Z)-docosahexaenoate + reduced [NADPH--hemoprotein reductase] + O2 = (19R,20S)-epoxy-(4Z,7Z,10Z,13Z,16Z)-docosapentaenoate + oxidized [NADPH--hemoprotein reductase] + H2O + H(+) [RHEA:52120]
  all-trans-retinal + reduced [NADPH--hemoprotein reductase] + O2 = all-trans-retinoate + oxidized [NADPH--hemoprotein reductase] + H2O + 2 H(+) [RHEA:42088]
  (15S)-hydroperoxy-(5Z,8Z,11Z,13E)-eicosatetraenoate = 15-oxo-(5Z,8Z,11Z,13E)-eicosatetraenoate + H2O [RHEA:48636]
  (13S)-hydroperoxy-(9Z,11E)-octadecadienoate = 13-oxo-(9Z,11E)-octadecadienoate + H2O [RHEA:48716]
  (12S)-hydroperoxy-(5Z,8Z,10E,14Z)-eicosatetraenoate = 12-oxo-(5Z,8Z,10E,14Z)-eicosatetraenoate + H2O [RHEA:37947]
  (5S)-hydroperoxy-(6E,8Z,11Z,14Z)-eicosatetraenoate = 5-oxo-(6E,8Z,11Z,14Z)-eicosatetraenoate + H2O [RHEA:48632]
  (5Z,8Z,11Z,14Z,17Z)-eicosapentaenoate + reduced [NADPH--hemoprotein reductase] + O2 = (17R,18S)-epoxy-(5Z,8Z,11Z,14Z)-eicosatetraenoate + oxidized [NADPH--hemoprotein reductase] + H2O + H(+) [RHEA:39779]
  (5Z,8Z,11Z,14Z)-eicosatetraenoate + reduced [NADPH--hemoprotein reductase] + O2 = 19-hydroxy-(5Z,8Z,11Z,14Z)-eicosatetraenoate + oxidized [NADPH--hemoprotein reductase] + H2O + H(+) [RHEA:39759]

Pathway: retinol metabolism (cofactor metabolism) in Puma concolor.
